L-cysteine biosynthesis in Micropruina glycogenica

Class: Amino-acid biosynthesis. Proteins placed by automatic annotation (unreviewed entries).

Sub-pathway: L-cysteine from L-serine
Step 1 of 2: serine O-acetyltransferase (EC 2.3.1.30). Genes: cysE (MPLG2_3533, A0A2N9JLW3)
  L-serine + acetyl-CoA = O-acetyl-L-serine + CoA [RHEA:24560]
